# TFPI
Organism: Homo sapiens
Evidence: text mining, prediction, high-throughput screens or automatic expansion of pathway diagrams; not curated as such by hand
Identifier: P10646
Protein name: Tissue factor pathway inhibitor

Text-mined or predicted regulation:
1. Transcription factors without a cited paper, each regulates transcription of TFPI: ARID3A, CUX1, HHEX, MBD1, MBD4, MYBL2 [ReMap, DoRothEA confidence D]; CEBPA, CTCF, FOXP1, GATA3, HNF4A, RUNX1, SPI1, STAT1, TFAP2C [PAZAR, DoRothEA confidence D]; CEBPB, E2F6, EP300 [ENCODE-distal]; FOS [ENCODE-proximal, PAZAR, DoRothEA confidence D]; FOXA1 [PAZAR, ReMap, DoRothEA confidence B]; GATA2 [ENCODE-distal, ENCODE-proximal, PAZAR, DoRothEA confidence D]; JUN [ENCODE-proximal]; TAL1 [ARACNe-GTEx, ENCODE-distal, PAZAR, ReMap, DoRothEA confidence B]